A KEGG organism pathway
Organism: Coriobacterium glomerans (Prokaryotes > Bacteria > Actinomycetota > Coriobacterium)
The steps and any description are KEGG's general ones. This genome's genes are matched to them by orthology.

## Reaction sequence 1
1. D-Galactose <=> alpha-D-Galactose (R10619, EC 5.1.3.3). Catalysed by aldose 1-epimerase: Corgl_0365.
2. alpha-D-Galactose => alpha-D-Galactose 1-phosphate. ATP + alpha-D-Galactose <=> ADP + alpha-D-Galactose 1-phosphate (R01092, EC 2.7.1.6). Catalysed by galactokinase: Corgl_1763.
3. alpha-D-Galactose 1-phosphate + UDP-glucose <=> UDP-alpha-D-galactose + D-Glucose 1-phosphate. UDP-glucose + alpha-D-Galactose 1-phosphate <=> D-Glucose 1-phosphate + UDP-alpha-D-galactose (R00955, EC 2.7.7.12). Catalysed by UDPglucose--hexose-1-phosphate uridylyltransferase: Corgl_1764.
4. UDP-alpha-D-galactose <=> UDP-glucose. UDP-glucose <=> UDP-alpha-D-galactose (R00291, EC 5.1.3.2). Catalysed by UDP-glucose 4-epimerase: Corgl_0205.

## Further reactions
- UDP-alpha-D-galactose <=> UDP-alpha-D-galactofuranose (R00505, EC 5.4.99.9). Catalysed by UDP-galactopyranose mutase: Corgl_0743.
- D-Tagatose 6-phosphate <=> D-Tagatose 1,6-bisphosphate. D-Tagatose 6-phosphate + ATP <=> D-Tagatose 1,6-bisphosphate + ADP (R03236, EC 2.7.1.11, 2.7.1.144). Catalysed by tagatose 6-phosphate kinase: Corgl_0412; 6-phosphofructokinase 2: Corgl_1108.
- D-Tagatose 1,6-bisphosphate <=> Glycerone phosphate + D-Glyceraldehyde 3-phosphate (R01069, EC 4.1.2.40). Catalysed by tagatose 1,6-diphosphate aldolase GatY/KbaY: Corgl_0419.
- D-Tagatose 6-phosphate <=> D-Tagatose 1,6-bisphosphate. CTP + D-Tagatose 6-phosphate <=> CDP + D-Tagatose 1,6-bisphosphate (R03237, EC 2.7.1.11). Catalysed by 6-phosphofructokinase 2: Corgl_1108.
- D-Tagatose 6-phosphate <=> D-Tagatose 1,6-bisphosphate. UTP + D-Tagatose 6-phosphate <=> UDP + D-Tagatose 1,6-bisphosphate (R03238, EC 2.7.1.11). Catalysed by 6-phosphofructokinase 2: Corgl_1108.
- D-Tagatose 6-phosphate <=> D-Tagatose 1,6-bisphosphate. ITP + D-Tagatose 6-phosphate <=> IDP + D-Tagatose 1,6-bisphosphate (R03239, EC 2.7.1.11). Catalysed by 6-phosphofructokinase 2: Corgl_1108.
- Galactitol => Galactitol 1-phosphate. Galactitol + Protein N(pi)-phospho-L-histidine <=> Galactitol 1-phosphate + Protein histidine (R05570, EC 2.7.1.200). Catalysed by galactitol PTS system EIIA component: Corgl_1277, Corgl_0532, Corgl_0414; galactitol PTS system EIIB component: Corgl_1276, Corgl_0533, Corgl_0415, Corgl_1175; galactitol PTS system EIIC component: Corgl_0535, Corgl_0416, Corgl_1275.
- Lactose => alpha-D-Glucose + D-Galactose. Lactose + H2O <=> alpha-D-Glucose + D-Galactose (R01678, EC 3.2.1.23). Catalysed by beta-galactosidase: Corgl_0101, Corgl_0315.
- alpha-D-Glucose <=> alpha-D-Glucose 6-phosphate. ATP + alpha-D-Glucose <=> ADP + alpha-D-Glucose 6-phosphate (R01786, EC 2.7.1.2). Catalysed by glucokinase: Corgl_1703, Corgl_1475.
- Galactan => D-Galactose. Galactan + H2O <=> D-Galactose + Galactan (R01105, EC 3.2.1.23). Catalysed by beta-galactosidase: Corgl_0101, Corgl_0315; beta-galactosidase: Corgl_1536.
- alpha-D-Galactosyl-(1->3)-1D-myo-inositol <=> D-Galactose + myo-Inositol. alpha-D-Galactosyl-(1->3)-1D-myo-inositol + H2O <=> myo-Inositol + D-Galactose (R01194, EC 3.2.1.22). Catalysed by alpha-galactosidase: Corgl_1384.
- Raffinose => Sucrose. Raffinose + H2O <=> D-Galactose + Sucrose (R01103, EC 3.2.1.22). Catalysed by alpha-galactosidase: Corgl_1384.
- Sucrose => D-Glucose + D-Fructose. Sucrose + H2O <=> D-Fructose + D-Glucose (R00801, EC 3.2.1.26). Catalysed by beta-fructofuranosidase: Corgl_0588, Corgl_0351.
- Raffinose => Melibiose. Raffinose + H2O <=> Melibiose + D-Fructose (R02410, EC 3.2.1.26). Catalysed by beta-fructofuranosidase: Corgl_0588, Corgl_0351.
- Melibiose => D-Galactose + D-Glucose. Melibiose + H2O <=> D-Galactose + D-Glucose (R01101, EC 3.2.1.22). Catalysed by alpha-galactosidase: Corgl_1384.
- Stachyose => D-Galactose + Raffinose. Stachyose + H2O <=> Raffinose + D-Galactose (R03634, EC 3.2.1.22). Catalysed by alpha-galactosidase: Corgl_1384.
- Stachyose => D-Gal alpha 1->6D-Gal alpha 1->6D-Glucose. Stachyose + H2O <=> D-Gal alpha 1->6D-Gal alpha 1->6D-Glucose + D-Fructose (R03635, EC 3.2.1.26). Catalysed by beta-fructofuranosidase: Corgl_0588, Corgl_0351.
- D-Gal alpha 1->6D-Gal alpha 1->6D-Glucose => Melibiose + D-Galactose. D-Gal alpha 1->6D-Gal alpha 1->6D-Glucose + H2O <=> D-Galactose + Melibiose (R05549, EC 3.2.1.22). Catalysed by alpha-galactosidase: Corgl_1384.
- D-Glucose 1-phosphate <=> UDP-glucose. UTP + D-Glucose 1-phosphate <=> Diphosphate + UDP-glucose (R00289, EC 2.7.7.9). Catalysed by UTP--glucose-1-phosphate uridylyltransferase: Corgl_1351.
- D-Glucose 1-phosphate <=> alpha-D-Glucose 6-phosphate (R00959, EC 5.4.2.2). Catalysed by phosphoglucomutase: Corgl_0044, Corgl_1196.
- 3-beta-D-Galactosyl-sn-glycerol <=> Glycerol + D-Galactose. 3-beta-D-Galactosyl-sn-glycerol + H2O <=> D-Galactose + Glycerol (R01104, EC 3.2.1.22). Catalysed by alpha-galactosidase: Corgl_1384.
- Epimelibiose <=> D-Mannose + D-Galactose. Epimelibiose + H2O <=> D-Mannose + D-Galactose (R01329, EC 3.2.1.22). Catalysed by alpha-galactosidase: Corgl_1384.
- Melibiitol <=> D-Sorbitol + D-Galactose. Melibiitol + H2O <=> D-Sorbitol + D-Galactose (R02926, EC 3.2.1.22). Catalysed by alpha-galactosidase: Corgl_1384.
- N-Acetyl-D-galactosamine => N-Acetyl-D-galactosamine 6-phosphate. N-Acetyl-D-galactosamine + Protein N(pi)-phospho-L-histidine <=> N-Acetyl-D-galactosamine 6-phosphate + Protein histidine (R08366, EC 2.7.1.-). Catalysed by N-acetylgalactosamine PTS system EIIA component: Corgl_0049, Corgl_0403; N-acetylgalactosamine PTS system EIIB component: Corgl_0405; N-acetylgalactosamine PTS system EIIC component: Corgl_0406; N-acetylgalactosamine PTS system EIID component: Corgl_0407.
- D-Galactosamine 6-phosphate => D-Tagatose 6-phosphate. D-Galactosamine 6-phosphate + H2O <=> D-Tagatose 6-phosphate + Ammonia (R08365, EC 3.5.99.-). Catalysed by D-galactosamine 6-phosphate deaminase/isomerase: Corgl_0409.
- D-Galactosamine => D-Galactosamine 6-phosphate. D-Galactosamine + Protein N(pi)-phospho-L-histidine <=> D-Galactosamine 6-phosphate + Protein histidine (R08367, EC 2.7.1.-). Catalysed by N-acetylgalactosamine PTS system EIIA component: Corgl_0049, Corgl_0403.

## Compounds on the reference map, across all species
UDP-glucose; D-Glucose; UDP-alpha-D-galactose; D-Fructose 6-phosphate; Sucrose; D-Fructose; D-Glucose 1-phosphate; Glycerone phosphate; Glycerol; D-Glyceraldehyde 3-phosphate; D-Galactose; myo-Inositol; D-Mannose; Lactose; alpha-D-Glucose; alpha-D-Galactose 1-phosphate; Raffinose; D-Glyceraldehyde; alpha-D-Glucose 6-phosphate; D-Sorbitol; D-Tagatose; D-Galactonate; alpha-D-Galactose; D-Tagatose 6-phosphate; D-Galactose 6-phosphate; N-Acetyl-D-galactosamine; 2-Dehydro-3-deoxy-D-galactonate; alpha-D-Galactosyl-(1->3)-1D-myo-inositol; 2-Dehydro-3-deoxy-6-phospho-D-galactonate; Stachyose; Galactitol; D-Galactosamine; D-Galactono-1,5-lactone; D-Galactono-1,4-lactone; UDP-alpha-D-galactofuranose; D-Tagatose 1,6-bisphosphate; Lactose 6'-phosphate; Melibiitol; Epimelibiose; 3-beta-D-Galactosyl-sn-glycerol; Melibiose; D-Gal alpha 1->6D-Gal alpha 1->6D-Glucose; Galactan; Galactitol 1-phosphate; N-Acetyl-D-galactosamine 6-phosphate; D-Galactosamine 6-phosphate

This pathway is Galactose metabolism - Coriobacterium glomerans.
KEGG pathway cgo00052
Class: Metabolism > Carbohydrate metabolism

## Modules complete in this genome
- Galactose degradation, Leloir pathway, galactose => alpha-D-glucose-1P (M00632)
- UDP-Gal biosynthesis, Gal => UDP-Gal (M00554)
- UDP-Galf biosynthesis, UDP-Glc => UDP-Galf (M01004)

## Related pathways
- Glycolysis / Gluconeogenesis; Pentose phosphate pathway; Pentose and glucuronate interconversions; Fructose and mannose metabolism; Amino sugar and nucleotide sugar metabolism
